One subsystem of AGORA2 Klebsiella sp 1 1 55, a genome-scale metabolic model of Klebsiella sp 1 1 55, version 2.01: 26 reactions and 35 genes.
Reactions are grouped by the subsystem they have in other AGORA2 strains.

reaction | equation | compartment | EC | gene rule | PMID
2-Hydroxy-3-keto-5-methylthiopentenyl-1-phosphate isomerase | 2-Hydroxy-3-keto-5-methylthiopentenyl-1-phosphate → 2,3-diketo-5-methylthio-1-phosphopentane | cytoplasm | 5.3.2.5 | 469608.3.peg.1743 | -
Acireductone Synthase (Homo Sapiens) | 2,3-diketo-5-methylthio-1-phosphopentane + H2O → 1,2-Dihydroxy-5-(Methylthio)Pent-1-En-3-One + H+ + phosphate | cytoplasm | - | 469608.3.peg.1743 | -
Acireductone Dixoygenase 1 (Homo Sapiens) | 1,2-Dihydroxy-5-(Methylthio)Pent-1-En-3-One + O2 → 2-keto-4-methylthiobutyrate + Formate + H+ | cytoplasm | - | 469608.3.peg.1742 | -
homoserine O-succinyltransferase | L-homoserine + Succinyl-CoA → CoA + O-Succinyl-L-homoserine | cytoplasm | 2.3.1.46 | 469608.3.4249.peg | -
O-succinylhomoserine lyase reversible | L-cysteine + O-Succinyl-L-homoserine ⇌ L-cystathionine + H+ + Succinate | cytoplasm | 4.2.99.9 | 469608.3.peg.4878 | -
Cystathionine G-Lyase | L-cystathionine + H2O → 2-Oxobutanoate + L-cysteine + Ammonium | cytoplasm | 4.4.1.1 | 469608.3.peg.3323 | -
Cysteine Desulfhydrase | L-cysteine + H2O → Hydrogen sulfide + Ammonium + Pyruvate | cytoplasm | 4.4.1.1 | 469608.3.peg.3323 or 469608.3.peg.3338 | -
cysteine synthase | O-Acetyl-L-serine + Hydrogen sulfide → Acetate + L-cysteine + H+ | cytoplasm | 2.5.1.47 | 469608.3.141_7.peg or 469608.3.149_5.peg or 469608.3.216_5.peg or 469608.3.2459_7.peg or 469608.3.3322_8.peg | -
cysteine synthase (Thiosulfate) | O-Acetyl-L-serine + Reduced thioredoxin + thiosulfate(2-) ⇌ Acetate + L-cysteine + H+ + Sulfite + Oxidized thioredoxin | cytoplasm | 2.5.1.47 | 469608.3.peg.141 or 469608.3.peg.149 or 469608.3.peg.216 or 469608.3.peg.2459 or 469608.3.peg.3322 | -
O-Acetyl-L-homoserine succinate-lyase (adding cysteine) | O-Acetyl-L-homoserine + L-cysteine → Acetate + L-cystathionine + H+ | cytoplasm | 2.5.1.48 | 469608.3.4878.peg | -
cystathionine b-lyase | L-cystathionine + H2O → L-homocysteine + Ammonium + Pyruvate | cytoplasm | 4.4.1.8 | 469608.3.3338_18.peg | -
Adenosylhomocysteinase | S-Adenosyl-L-homocysteine + H2O ⇌ Adenosine + L-homocysteine | cytoplasm | 3.3.1.1 | 469608.3.peg.182 | -
Cystathionine Beta-Synthase | L-homocysteine + L-serine → L-cystathionine + H2O | cytoplasm | 4.2.1.22 | 469608.3.141_7.peg or 469608.3.149_5.peg or 469608.3.216_5.peg or 469608.3.2459_7.peg or 469608.3.3322_8.peg | -
homocysteine S-methyltransferase | S-Adenosyl-L-methionine + L-homocysteine → S-Adenosyl-L-homocysteine + H+ + L-methionine | cytoplasm | 2.1.1.10 | 469608.3.2357.peg | -
Methyltransferase | 5 Methyltetrahydropteroyltri L glutamate + S-Adenosyl-L-homocysteine + H+ ⇌ S-Adenosyl-L-methionine + Tetrahydropteroyltri L glutamate | cytoplasm | 2.1.1.- | 469608.3.peg.4968 or 469608.3.peg.535 | -
S-adenosylhomocysteine nucleosidase reversible | S-Adenosyl-L-homocysteine + H2O ⇌ Adenine + S-Ribosyl-L-homocysteine | cytoplasm | 3.2.2.9 | 469608.3.peg.4292 | -
S-ribosylhomocysteine cleavage enzyme | S-Ribosyl-L-homocysteine → 4,5-dihydroxy-2,3-pentanedione + L-homocysteine | cytoplasm | 4.4.1.21 | 469608.3.peg.2786 | -
Methionine Synthase | 5-Methyltetrahydrofolate + L-homocysteine → H+ + L-methionine + 5,6,7,8-Tetrahydrofolate | cytoplasm | 2.1.1.13 | 469608.3.4244.peg | -
Methionine Adenosyltransferase | ATP + H2O + L-methionine → S-Adenosyl-L-methionine + phosphate + Diphosphate | cytoplasm | 2.5.1.6 | 469608.3.peg.3291 | -
L-methionine-S-oxide reductase, reversible | L-Methionine Sulfoxide + Reduced thioredoxin ⇌ H2O + L-methionine + Oxidized thioredoxin | cytoplasm | 1.8.4.13, 1.8.4.14 | 469608.3.peg.4028 | -
5 methyltetrahydropteroyltriglutamate homocysteine S methyltransferase | 5 Methyltetrahydropteroyltri L glutamate + L-homocysteine → L-methionine + Tetrahydropteroyltri L glutamate | cytoplasm | 2.1.1.14 | 469608.3.1279_20.peg or 469608.3.4968_18.peg or 469608.3.535_18.peg | -
O-succinylhomoserine lyase (H2S), irreversible | Hydrogen sulfide + O-Succinyl-L-homoserine → H+ + L-homocysteine + Succinate | cytoplasm | 4.2.99.9 | 469608.3.peg.4878 | -
O-succinylhomoserine lyase (elimination) | H2O + O-Succinyl-L-homoserine → 2-Oxobutanoate + H+ + Ammonium + Succinate | cytoplasm | - | 469608.3.peg.4878 | -
RE3009C | Phosphoadenosine phosphosulfate + Reduced thioredoxin → 2 H+ + adenosine 3,5-bismonophosphate(4-) + Sulfite + Oxidized thioredoxin | cytoplasm | - | 469608.3.peg.3043 | -
Serine acetyltransferase (EC 2.3.1.30) | Acetyl-CoA + L-serine → O-Acetyl-L-serine + CoA | cytoplasm | 2.3.1.30 | 469608.3.215_1.peg or 469608.3.3643_1.peg | -
L-Serine Ammonia-Lyase Ec:4.3.1.17 | L-serine → Ammonium + Pyruvate | cytoplasm | 4.3.1.17 | 469608.3.peg.3067 or 469608.3.peg.344 | -

Subsystem: Methionine and cysteine metabolism